Organism: Fonsecaea monophora. Proteins placed by automatic annotation (unreviewed entries).

Other members. Genes: AYO21_03949 (A0A177FBS6)

Pathway: xylan degradation (glycan degradation) in Fonsecaea monophora.
